DTDP-L-rhamnose biosynthesis in Rhizorhapis suberifaciens

Class: Carbohydrate biosynthesis. Proteins placed by automatic annotation (unreviewed entries).

Member: dTDP-4-dehydrorhamnose 3,5-epimerase (EC 5.1.3.13). Genes: HNQ99_000375 (A0A840HQ92), HNQ99_001706 (A0A840HUP1)
  dTDP-4-dehydro-6-deoxy-alpha-D-glucose = dTDP-4-dehydro-beta-L-rhamnose [RHEA:16969]
Member: dTDP-4-dehydrorhamnose reductase (EC 1.1.1.133). Genes: HNQ99_000377 (A0A840HR39)
  dTDP-beta-L-rhamnose + NADP(+) = dTDP-4-dehydro-beta-L-rhamnose + NADPH + H(+) [RHEA:21796]
